Pathway: Carbapenem biosynthesis - Caproiciproducens sp. NJN-50
KEGG pathway capr00332
Organism: Caproiciproducens sp. NJN-50 (Prokaryotes > Bacteria > Clostridia > Caproiciproducens)
Genes are placed on KEGG's reference pathway by orthology. The organism may not use every step.
Only part of this genome's gene assignments is listed here.
Class: Metabolism > Biosynthesis of other secondary metabolites

[Reactions]
* L-Glutamate => L-Glutamyl 5-phosphate. ATP + L-Glutamate <=> ADP + L-Glutamyl 5-phosphate (R00239, EC 2.7.2.11). Catalysed by glutamate 5-kinase: proB (EQM14_15885).
* L-Glutamyl 5-phosphate => L-Glutamate 5-semialdehyde. L-Glutamate 5-semialdehyde + Orthophosphate + NADP+ <=> L-Glutamyl 5-phosphate + NADPH + H+ (R03313, EC 1.2.1.41). Catalysed by glutamate-5-semialdehyde dehydrogenase: EQM14_15880.
